Organism: Alcanivorax profundi. Proteins placed by automatic annotation (unreviewed entries).

Member: anhydro-N-acetylmuramic acid kinase (EC 2.7.1.170). Genes: anmK (D4A39_15125, A0A418XV56)
  1,6-anhydro-N-acetyl-beta-muramate + ATP + H2O = N-acetyl-D-muramate 6-phosphate + ADP + H(+) [RHEA:24952]
Member: UDP-N-acetylmuramate L-alanyl-gamma-D-glutamyl-meso-2,6-diaminoheptanedioate ligase (EC 6.3.2.45). Genes: mpl (D4A39_10515, A0A418XWH3)
  UDP-N-acetyl-alpha-D-muramate + L-alanyl-gamma-D-glutamyl-meso-2,6-diaminopimelate + ATP = UDP-N-acetyl-alpha-D-muramoyl-L-alanyl-gamma-D-glutamyl-meso-2,6-diaminopimelate + ADP + phosphate + H(+) [RHEA:29563]
Other members. Genes: nagZ (D4A39_02105, A0A418Y3Z4)

Pathway: peptidoglycan recycling (cell wall biogenesis) in Alcanivorax profundi.
